A KEGG organism pathway
Organism: Mycolicibacterium psychrotolerans (Prokaryotes > Bacteria > Actinomycetota > Mycolicibacterium)
The steps and any description are KEGG's general ones. This genome's genes are matched to them by orthology.

Reactions
* 5-Aminopentanoate <=> 5-Oxopentanoate. 5-Aminopentanoate + 2-Oxoglutarate <=> 5-Oxopentanoate + L-Glutamate (R02274, EC 2.6.1.48). Catalysed by 4-aminobutyrate aminotransferase / (S)-3-amino-2-methylpropionate transaminase / 5-aminovalerate transaminase: gabT_1 (MPSYJ_41120), gabT_2 (MPSYJ_47760).
* 5-Oxopentanoate <=> Glutarate. 5-Oxopentanoate + NAD+ + H2O <=> Glutarate + NADH + H+ (R02401, EC 1.2.1.20). Catalysed by succinate-semialdehyde dehydrogenase / glutarate-semialdehyde dehydrogenase: MPSYJ_08110, MPSYJ_09670, MPSYJ_19740.
* Glutaryl-CoA => Crotonoyl-CoA. Glutaryl-CoA + Electron-transferring flavoprotein <=> Crotonoyl-CoA + Reduced electron-transferring flavoprotein + CO2 (R02488, EC 1.3.8.6). Catalysed by glutaryl-CoA dehydrogenase: MPSYJ_21820, MPSYJ_47770.
* Crotonoyl-CoA => (S)-3-Hydroxybutanoyl-CoA. (S)-3-Hydroxybutanoyl-CoA <=> Crotonoyl-CoA + H2O (R03026, EC 4.2.1.17). Catalysed by enoyl-CoA hydratase: MPSYJ_21720, MPSYJ_27270, echA12 (MPSYJ_39490), echA17 (MPSYJ_45700); 3-hydroxyacyl-CoA dehydrogenase / enoyl-CoA hydratase / 3-hydroxybutyryl-CoA epimerase: MPSYJ_18030.
* (S)-3-Hydroxybutanoyl-CoA <=> Acetoacetyl-CoA. (S)-3-Hydroxybutanoyl-CoA + NAD+ <=> Acetoacetyl-CoA + NADH + H+ (R01975, EC 1.1.1.35). Catalysed by 3-hydroxyacyl-CoA dehydrogenase / enoyl-CoA hydratase / 3-hydroxybutyryl-CoA epimerase: MPSYJ_18030.
* Acetoacetyl-CoA => Acetyl-CoA. 2 Acetyl-CoA <=> CoA + Acetoacetyl-CoA (R00238, EC 2.3.1.9). Catalysed by acetyl-CoA C-acetyltransferase: MPSYJ_06280, fadA6 (MPSYJ_16030), MPSYJ_16150, MPSYJ_16430, MPSYJ_18020, MPSYJ_19250, MPSYJ_19830, MPSYJ_21760, MPSYJ_25160, MPSYJ_26550, MPSYJ_35960, MPSYJ_46410, MPSYJ_49170.
* L-2-Aminoadipate 6-semialdehyde <=> L-2-Aminoadipate (R13037). Catalysed by L-aminoadipate-semialdehyde dehydrogenase: MPSYJ_50760.
* Enzyme N6-(dihydrolipoyl)lysine => Enzyme N6-(lipoyl)lysine. Enzyme N6-(dihydrolipoyl)lysine + NAD+ <=> Enzyme N6-(lipoyl)lysine + NADH + H+ (R07618, EC 1.8.1.4). Catalysed by dihydrolipoyl dehydrogenase: lpdA_1 (MPSYJ_02810), lpdA_2 (MPSYJ_13410).
* 4-Trimethylammoniobutanal => 4-Trimethylammoniobutanoate. 4-Trimethylammoniobutanal + NAD+ + H2O <=> 4-Trimethylammoniobutanoate + NADH + H+ (R03283, EC 1.2.1.3). Catalysed by aldehyde dehydrogenase (NAD+): MPSYJ_06460, MPSYJ_07710, MPSYJ_17040, MPSYJ_19090, MPSYJ_26520, MPSYJ_33960.

This pathway is Lysine degradation - Mycolicibacterium psychrotolerans.
KEGG pathway mpsc00310
Class: Metabolism > Amino acid metabolism
